Degradation of flavonoids - Sinorhizobium sojae
KEGG pathway esj00946
Organism: Sinorhizobium sojae (Prokaryotes > Bacteria > Alphaproteobacteria > Sinorhizobium)
Genes are placed on KEGG's reference pathway by orthology. The organism may not use every step.
Class: Metabolism > Biosynthesis of other secondary metabolites

Reactions:
- Daidzin => Daidzein. Daidzin + H2O <=> Daidzein + beta-D-Glucose (R13051, EC 3.2.1.21). Catalysed by beta-glucosidase: SJ05684_c29040.
- Genistin => Genistein. Genistin + H2O <=> Genistein + beta-D-Glucose (R13052, EC 3.2.1.21). Catalysed by beta-glucosidase: SJ05684_c29040.
- Isoquercitrin => Quercetin. Isoquercitrin + H2O <=> Quercetin + beta-D-Glucose (R13065, EC 3.2.1.21). Catalysed by beta-glucosidase: SJ05684_c29040.
- Naringenin 7-O-beta-D-glucoside => Naringenin. Naringenin 7-O-beta-D-glucoside + H2O <=> Naringenin + beta-D-Glucose (R13081, EC 3.2.1.21). Catalysed by beta-glucosidase: SJ05684_c29040.
